Ligand: CSPG4
Organism: Pan troglodytes

Receptors in cell-cell communication lists:
1. ITGA3: listed by ConnectomeDB2025; inferred from the human pair; PMID 15181153
2. ITGB1: listed by ConnectomeDB2025; inferred from the human pair; PMID 15181153
3. LGALS3: listed by ConnectomeDB2025; inferred from the human pair; PMID 15181153